Organism: Scrofimicrobium canadense. Proteins placed by automatic annotation (unreviewed entries).

Member: glucose-1-phosphate adenylyltransferase (EC 2.7.7.27). Genes: glgC (FYJ24_01790, A0A6N7W4R9)
  alpha-D-glucose 1-phosphate + ATP + H(+) = ADP-alpha-D-glucose + diphosphate [RHEA:12120]
Other members. Genes: glgB (FYJ24_08225, A0A6N7VSH9)

Pathway: glycogen biosynthesis (glycan biosynthesis) in Scrofimicrobium canadense.
